L-phenylalanine biosynthesis in Nitratifractor salsuginis DSM 16511

Class: Amino-acid biosynthesis. Proteins placed by automatic annotation (unreviewed entries).

Sub-pathway: phenylpyruvate from prephenate
Step 1 of 1: prephenate dehydratase (EC 4.2.1.51); chorismate mutase (EC 5.4.99.5). Genes: Nitsa_0294 (E6WZI5)
  prephenate + H(+) = 3-phenylpyruvate + CO2 + H2O [RHEA:21648]
  chorismate = prephenate [RHEA:13897]
